Roseitalea-porphyridii (paromita98/RECONSTRUCTION-OF-GENOME-SCALE-METABOLIC-MODEL): 2,4,6-trichlorophenol degradation
Organism: Roseitalea porphyridii
3 reactions and 1 gene.

reaction | equation | compartment | EC | gene rule | PMID
rxn02141_c0: 3-oxoadipate:NAD+ oxidoreductase | H+ + NADH + Maleylacetate -> NAD + 3-Oxoadipate | cytosol | 1.3.1.32 | NZ_CP036532_1_1242757_1241708 | -
rxn02142_c0: 3-oxoadipate:NADP+ oxidoreductase | H+ + NADPH + Maleylacetate -> NADP + 3-Oxoadipate | cytosol | 1.3.1.32 | NZ_CP036532_1_1242757_1241708 | -
rxn16086_c0: maleylacetate reductase | H+ + NADH + 5-Methylmaleylacetate -> NAD + 2-Methyl-3-oxoadipate | cytosol | 1.3.1.32 | NZ_CP036532_1_1242757_1241708 | -